Transport, Outer Membrane Porin in Asaia bogorensis NBRC 16594
Subsystem of EMBL GEMs Asaia bogorensis NBRC 16594, a genome-scale metabolic model of Asaia bogorensis NBRC 16594. It holds 91 reactions and 7 genes.
The model file names no subsystems; reactions are grouped by the subsystem or pathway that their identifiers have in BiGG, VMH, KEGG or MetaCyc, so a group may be only a fragment of its pathway.

1. D Glycerate 2 phosphate transport via diffusion extracellular to periplasm (2PGtex)
   D-Glycerate 2-phosphate [extracellular space] ⇌ D-Glycerate 2-phosphate [periplasm]
   Genes: Asbog_RS08050 [WP_062164744_1]

2. 3 hydroxyphenylacetic acid transport via diffusion extracellular to periplasm (3hoxpactex)
   3 Hydroxyphenylacetic acid [extracellular space] ⇌ 3 Hydroxyphenylacetic acid [periplasm]
   Genes: Asbog_RS04030 [WP_062164167_1] or Asbog_RS08050 [WP_062164744_1]

3. LalaDgluMdap (tripeptide) transport via diffusion (extracellular to periplasm) (3PEPTtex)
   L-alanine-D-glutamate-meso-2,6-diaminoheptanedioate [extracellular space] ⇌ L-alanine-D-glutamate-meso-2,6-diaminoheptanedioate [periplasm]

4. 3 Phospho D glycerate transport via diffusion extracellular to periplasm (3PGtex)
   3-Phospho-D-glycerate [extracellular space] ⇌ 3-Phospho-D-glycerate [periplasm]
   Genes: Asbog_RS08050 [WP_062164744_1]

5. LalaDgluMdapDala (pentapeptide) transport via diffusion (extracellular to periplasm) (4PEPTtex)
   L-alanine-D-glutamate-meso-2,6-diaminoheptanedioate-D-alanine [extracellular space] ⇌ L-alanine-D-glutamate-meso-2,6-diaminoheptanedioate-D-alanine [periplasm]

6. N-acetylmuramate transport via diffusion (extracellular to periplasm) (ACMUMtex)
   N-Acetylmuramate [extracellular space] → N-Acetylmuramate [periplasm]

7. Cisaconitat transport via diffusion extracellular to periplasm (ACONCtex)
   Cis-Aconitate [extracellular space] ⇌ Cis-Aconitate [periplasm]
   Genes: Asbog_RS08050 [WP_062164744_1]

8. Acetate transport via diffusion (extracellular to periplasm) (ACtex)
   Acetate [extracellular space] ⇌ Acetate [periplasm]
   Genes: pal [WP_023978578_1]

9. D-alanyl-D-alanine (DalaDala) transport via diffusion (extracellular to periplasm) (ALAALAtex)
   D-Alanyl-D-alanine [extracellular space] ⇌ D-Alanyl-D-alanine [periplasm]

10. Allantoin transport via diffusion (extracellular to periplasm) (ALLTNtex)
   Allantoin [extracellular space] ⇌ Allantoin [periplasm]

11. GlcNAc-anhMurNAc transport via diffusion (extracellular to periplasm) (ANHGMtex)
   N-Acetyl-D-glucosamine(anhydrous)N-Acetylmuramic acid [extracellular space] ⇌ N-Acetyl-D-glucosamine(anhydrous)N-Acetylmuramic acid [periplasm]

12. L-arginine transport via diffusion (extracellular to periplasm) (ARGtex)
   L-Arginine [extracellular space] ⇌ L-Arginine [periplasm]

13. L-asparagine transport via diffusion (extracellular to periplasm) (ASNtex)
   L-Asparagine [extracellular space] ⇌ L-Asparagine [periplasm]

14. L-aspartate transport via diffusion (extracellular to periplasm) (ASPtex)
   L-Aspartate [extracellular space] ⇌ L-Aspartate [periplasm]

15. Butanesulfonate transport via diffusion (extracellular to periplasm) (BUTSO3tex)
   Butanesulfonate [extracellular space] ⇌ Butanesulfonate [periplasm]
   Genes: pal [WP_023978578_1]

16. Butyrate transport via diffusion (extracellular to periplasm) (BUTtex)
   Butyrate (n-C4:0) [extracellular space] ⇌ Butyrate (n-C4:0) [periplasm]
   Genes: pal [WP_023978578_1]

17. Calcium (Ca+2) transport via diffusion (extracellular to periplasm) (CA2tex), EC 3.6.3.8
   Calcium [extracellular space] ⇌ Calcium [periplasm]
   Genes: pal [WP_023978578_1]

18. Cadmium (Cd+2) transport via diffusion (extracellular to periplasm) (CD2tex)
   Cadmium [extracellular space] ⇌ Cadmium [periplasm]
   Genes: pal [WP_023978578_1]

19. Citrate transport via diffusion (extracellular to periplasm) (CITtex)
   Citrate [extracellular space] ⇌ Citrate [periplasm]

20. Cellobiose transport transport via diffusion extracellular to periplasm (CLBtex)
   Cellobiose [extracellular space] ⇌ Cellobiose [periplasm]
   Genes: Asbog_RS04030 [WP_062164167_1] or Asbog_RS08050 [WP_062164744_1]

21. Cellobiose transport via permease (CLBtpp)
   Cellobiose [periplasm] → Cellobiose [cytosol]

22. Chloride (Cl-1) transport via diffusion (extracellular to periplasm) (CLtex)
   Chloride [extracellular space] ⇌ Chloride [periplasm]
   Genes: pal [WP_023978578_1]

23. CO2 transport via diffusion (extracellular to periplasm) (CO2tex)
   CO2 [extracellular space] ⇌ CO2 [periplasm]
   Genes: pal [WP_023978578_1]

24. Cobalt (Co+2) transport via diffusion (extracellular to periplasm) (COBALT2tex)
   Co2+ [extracellular space] ⇌ Co2+ [periplasm]
   Genes: pal [WP_023978578_1]

25. Copper (Cu+2) transport via diffusion (extracellular to periplasm) (CU2tex)
   Cu2+ [extracellular space] ⇌ Cu2+ [periplasm]
   Genes: pal [WP_023978578_1]

26. D-arabinose transport via diffusion (extracellular to periplasm) (DARBtex)
   D Arabinose [extracellular space] ⇌ D Arabinose [periplasm]
   Genes: Asbog_RS04030 [WP_062164167_1] or Asbog_RS08050 [WP_062164744_1]

27. Deoxyribose transport via diffusion extracellular to periplasm (DRIBtex)
   Deoxyribose [extracellular space] ⇌ Deoxyribose [periplasm]
   Genes: Asbog_RS08050 [WP_062164744_1]

28. Ethanolamine transport via diffusion (extracellular) (ETHAtex)
   Ethanolamine [extracellular space] ⇌ Ethanolamine [periplasm]

29. Ethanesulfonate transport via diffusion (extracellular to periplasm) (ETHSO3tex)
   Ethanesulfonate [extracellular space] ⇌ Ethanesulfonate [periplasm]
   Genes: pal [WP_023978578_1]

30. Ethanol transport via diffusion (extracellular to periplasm) (ETOHtex)
   Ethanol [extracellular space] ⇌ Ethanol [periplasm]
   Genes: pal [WP_023978578_1]

31. Iron (II) transport via diffusion (extracellular to periplasm) (FE2tex)
   Fe2+ [extracellular space] ⇌ Fe2+ [periplasm]
   Genes: pal [WP_023978578_1]

32. Iron (III) transport via diffusion (extracellular to periplasm) (FE3tex)
   Fe3+ [extracellular space] ⇌ Fe3+ [periplasm]
   Genes: pal [WP_023978578_1]

33. Formamide transport via diffusion extracellular to periplasm (FOAMtex)
   Formamide [extracellular space] ⇌ Formamide [periplasm]
   Genes: Asbog_RS08050 [WP_062164744_1]

34. Fumarate transport via diffusion (extracellular to periplasm) (FUMtex)
   Fumarate [extracellular space] ⇌ Fumarate [periplasm]

35. Glycero-3-phosphocholine transport via diffusion (extracellular to periplasm) (G3PCtex)
   Sn-Glycero-3-phosphocholine [extracellular space] ⇌ Sn-Glycero-3-phosphocholine [periplasm]

36. Glycerophoglycerol transport via diffusion (extracellular to periplasm) (G3PGtex)
   Glycerophosphoglycerol [extracellular space] ⇌ Glycerophosphoglycerol [periplasm]

37. Glycero-3-phospho-1-inositol transport via diffusion (extracellular to periplasm) (G3PItex)
   Sn-Glycero-3-phospho-1-inositol [extracellular space] ⇌ Sn-Glycero-3-phospho-1-inositol [periplasm]

38. Beta D-galactose transport via diffusion (extracellular to periplasm) (GALBDtex)
   Beta D-Galactose [extracellular space] ⇌ Beta D-Galactose [periplasm]

39. D-galacturonate transport via diffusion (extracellular to periplasm) (GALURtex)
   D-Galacturonate [extracellular space] ⇌ D-Galacturonate [periplasm]
   Genes: pal [WP_023978578_1]

40. Glucose transport via diffusion (extracellular to periplasm) (GLCtex)
   D-Glucose [extracellular space] ⇌ D-Glucose [periplasm]
   Genes: WP_062165772.1 or WP_083510915.1

41. D-glucuronate 1-phosphate transport via diffusion (extracellular to periplasm) (GLCUR1Ptex)
   D-Glucuronate 1-phosphate [extracellular space] ⇌ D-Glucuronate 1-phosphate [periplasm]

42. D-glucuronat transport via diffusion (extracellular to periplasm) (GLCURtex)
   D-Glucuronate [extracellular space] ⇌ D-Glucuronate [periplasm]
   Genes: pal [WP_023978578_1]

43. Glycine betaine transport via diffusion (extracellular to periplasm) (GLYBtex)
   Glycine betaine [extracellular space] ⇌ Glycine betaine [periplasm]

44. Glycerol transport via diffusion (extracellular to periplasm) (GLYCtex)
   Glycerol [extracellular space] ⇌ Glycerol [periplasm]
   Genes: pal [WP_023978578_1] or WP_062165772.1 or WP_083510915.1

45. H2O transport via diffusion (extracellular to periplasm) (H2Otex)
   H2O [extracellular space] ⇌ H2O [periplasm]
   Genes: Asbog_RS09470 [WP_023978549_1] or pal [WP_023978578_1] or Asbog_RS12345 [WP_062165995_1] (can also be spontaneous)

46. Hydrogen transport via diffusion (extracellular to periplasm) (H2tex)
   H2 [extracellular space] ⇌ H2 [periplasm]
   Genes: pal [WP_023978578_1]

47. L-histidine transport via diffusion (extracellular to periplasm) (HIStex)
   L-Histidine [extracellular space] ⇌ L-Histidine [periplasm]

48. Proton transport via diffusion (extracellular to periplasm) (Htex)
   H+ [extracellular space] ⇌ H+ [periplasm]
   Genes: pal [WP_023978578_1]

49. Hypoxanthine transport via diffusion (extracellular to periplasm) (HYXNtex)
   Hypoxanthine [extracellular space] ⇌ Hypoxanthine [periplasm]
   Genes: pal [WP_023978578_1]

50. Citrate transport via diffusion extracellular to periplasm (ICITtex)
   Isocitrate [extracellular space] ⇌ Isocitrate [periplasm]
   Genes: Asbog_RS08050 [WP_062164744_1]

51. L-isoleucine transport via diffusion (extracellular to periplasm) (ILEtex)
   L-Isoleucine [extracellular space] ⇌ L-Isoleucine [periplasm]
   Genes: pal [WP_023978578_1]

52. Isethionate transport via diffusion (extracellular to periplasm) (ISETACtex)
   Isethionic acid [extracellular space] ⇌ Isethionic acid [periplasm]
   Genes: pal [WP_023978578_1]

53. Potassium transport via diffusion (extracellular to periplasm) (Ktex)
   Potassium [extracellular space] ⇌ Potassium [periplasm]
   Genes: pal [WP_023978578_1]

54. L-leucine transport via diffusion (extracellular to periplasm) (LEUtex)
   L-Leucine [extracellular space] ⇌ L-Leucine [periplasm]
   Genes: pal [WP_023978578_1]

55. L-lysine transport via diffusion (extracellular to periplasm) (LYStex)
   L-Lysine [extracellular space] ⇌ L-Lysine [periplasm]
   Genes: pal [WP_023978578_1]

56. Malate transport via diffusion (extracellular to periplasm) (MALtex)
   L-Malate [extracellular space] ⇌ L-Malate [periplasm]

57. Melibiose transport via diffusion (extracellular to periplasm) (MELIBtex)
   Melibiose [extracellular space] ⇌ Melibiose [periplasm]

58. Methanol transport via diffusion (extracellular to periplasm) (MEOHtex)
   Methanol [extracellular space] ⇌ Methanol [periplasm]
   Genes: pal [WP_023978578_1]

59. Magnesium (Mg+2) transport via diffusion (extracellular to periplasm) (MG2tex)
   Magnesium [extracellular space] ⇌ Magnesium [periplasm]
   Genes: pal [WP_023978578_1]

60. Manganese (Mn+2) transport via diffusion (extracellular to periplasm) (MNtex)
   Mn2+ [extracellular space] ⇌ Mn2+ [periplasm]
   Genes: pal [WP_023978578_1]

61. Methanesulfonate transport via diffusion (extracellular to periplasm) (MSO3tex)
   Methanesulfonate [extracellular space] ⇌ Methanesulfonate [periplasm]
   Genes: pal [WP_023978578_1]

62. Sodium transport via diffusion (extracellular to periplasm) (NAtex)
   Sodium [extracellular space] ⇌ Sodium [periplasm]
   Genes: pal [WP_023978578_1]

63. Ammonia transport via diffusion (extracellular to periplasm) (NH4tex)
   Ammonium [extracellular space] ⇌ Ammonium [periplasm]
   Genes: pal [WP_023978578_1] (can also be spontaneous)

64. Nickel transport via diffusion (extracellular to periplasm) (NI2tex)
   Nickel [extracellular space] ⇌ Nickel [periplasm]
   Genes: pal [WP_023978578_1]

65. Nitrite transport via diffusion (extracellular to periplasm) (NO2tex)
   Nitrite [extracellular space] ⇌ Nitrite [periplasm]
   Genes: pal [WP_023978578_1]

66. Nitrate transport via diffusion (extracellular to periplasm) (NO3tex)
   Nitrate [extracellular space] ⇌ Nitrate [periplasm]
   Genes: pal [WP_023978578_1]

67. Oxaloacetate transport via diffusion extracellular to periplasm (OAAtex), EC 5.3.2.2
   Oxaloacetate [extracellular space] ⇌ Oxaloacetate [periplasm]
   Genes: Asbog_RS08050 [WP_062164744_1]

68. Orotate transport via diffusion (extracellular to periplasm) (OROTtex)
   Orotate [extracellular space] ⇌ Orotate [periplasm]

69. Phenethylacetaldehyde transport via diffusion (extracellular to periplasm) (PACALDtex)
   Phenylacetaldehyde [extracellular space] ⇌ Phenylacetaldehyde [periplasm]

70. L-phenylalanine transport via diffusion (extracellular to periplasm) (PHEtex)
   L-Phenylalanine [extracellular space] ⇌ L-Phenylalanine [periplasm]

71. Phosphate transport via diffusion (extracellular to periplasm) (PItex)
   Phosphate [extracellular space] ⇌ Phosphate [periplasm]
   Genes: pal [WP_023978578_1]

72. L-proline transport via diffusion (extracellular to periplasm) (PROtex)
   L-Proline [extracellular space] ⇌ L-Proline [periplasm]

73. Pyridoxamine transport via diffusion (extracellular) (PYDAMtex)
   Pyridoxamine [extracellular space] ⇌ Pyridoxamine [periplasm]

74. Pyruvate transport via diffusion (extracellular to periplasm) (PYRtex)
   Pyruvate [extracellular space] ⇌ Pyruvate [periplasm]
   Genes: pal [WP_023978578_1]

75. Quinate transport via diffusion (extracellular to periplasm) (QUIN2tex)
   Quinate [extracellular space] ⇌ Quinate [periplasm]

76. Raffinose transport transport via diffusion extracellular to periplasm (RAFFtex)
   Raffinose [extracellular space] ⇌ Raffinose [periplasm]
   Genes: Asbog_RS04030 [WP_062164167_1] or Asbog_RS08050 [WP_062164744_1]

77. Ribose transport via diffusion (extracellular to periplasm) (RIBtex)
   D-Ribose [extracellular space] ⇌ D-Ribose [periplasm]

78. Shikimate transport via diffusion (extracellular to periplasm) (SKMtex)
   Shikimate [extracellular space] ⇌ Shikimate [periplasm]

79. Sulfate transport via diffusion (extracellular to periplasm) (SO4tex)
   Sulfate [extracellular space] ⇌ Sulfate [periplasm]
   Genes: pal [WP_023978578_1]

80. Succinate transport via diffusion (extracellular to periplasm) (SUCCtex)
   Succinate [extracellular space] ⇌ Succinate [periplasm]

81. Sulfoaceate transport via diffusion (extracellular to periplasm) (SULFACtex)
   Sulfoacetate [extracellular space] ⇌ Sulfoacetate [periplasm]
   Genes: pal [WP_023978578_1]

82. Taurine transport via diffusion (extracellular to periplasm) (TAURtex)
   Taurine [extracellular space] ⇌ Taurine [periplasm]
   Genes: pal [WP_023978578_1]

83. Tetrathionate transport via diffusion extracellular to periplasm (TETtex)
   Tetrathionate [extracellular space] ⇌ Tetrathionate [periplasm]
   Genes: Asbog_RS08050 [WP_062164744_1]

84. Trehalose transport via diffusion (extracellular to periplasm) (TREtex)
   Trehalose [extracellular space] ⇌ Trehalose [periplasm]

85. Thiosulfate transport via diffusion (extracellular to periplasm) (TSULtex)
   Thiosulfate [extracellular space] ⇌ Thiosulfate [periplasm]
   Genes: pal [WP_023978578_1]

86. L-tyrosine transport via diffusion (extracellular to periplasm) (TYRtex)
   L-Tyrosine [extracellular space] ⇌ L-Tyrosine [periplasm]

87. Urea transport via diffusion (extracellular to periplasm) (UREAtex)
   Urea [extracellular space] ⇌ Urea [periplasm]

88. L-valine transport via diffusion (extracellular to periplasm) (VALtex)
   L-Valine [extracellular space] ⇌ L-Valine [periplasm]
   Genes: pal [WP_023978578_1]

89. D-xylose transport via diffusion (extracellular to periplasm) (XYLtex)
   D-Xylose [extracellular space] ⇌ D-Xylose [periplasm]

90. L-xylulose transport via diffusion (extracellular to periplasm) (XYLUtex)
   L-Xylulose [extracellular space] ⇌ L-Xylulose [periplasm]

91. Zinc (Zn+2) transport via diffusion (extracellular to periplasm) (Zn2tex)
   Zinc [extracellular space] ⇌ Zinc [periplasm]
   Genes: pal [WP_023978578_1]

Genes: Asbog_RS08050, Asbog_RS04030, pal, WP_062165772.1, WP_083510915.1, Asbog_RS09470, Asbog_RS12345